tRNA processing in Pelvetia canaliculata
Subsystem of phaeogem Pelvetia canaliculata, a genome-scale metabolic model of Pelvetia canaliculata. It holds 6 reactions and 22 genes.

reaction | equation | compartment | EC | gene rule | PMID
RNase P | a tRNA precursor with a 5' extension and a short 3' extension + H2O -> a tRNA precursor with a short 3' extension + a tRNA fragment | cytosol | - | (P_canaliculata_contig2315_11262_1) or (P_canaliculata_contig25841_12193_1) or (P_canaliculata_contig55638_18547_1) or (P_canaliculata_contig966_23698_1) or (P_canaliculata_contig19_9580_1) or (P_canaliculata_contig102_297_1) or (P_canaliculata_contig12629_3441_1) or (P_canaliculata_contig5532_18507_1) or (P_canaliculata_contig7481_21084_1) or (P_canaliculata_contig2276_11095_1) or (P_canaliculata_contig2_9998_1) or (P_canaliculata_contig112850_1654_1) or (P_canaliculata_contig22926_11165_1) or (P_canaliculata_contig49621_17621_1) or (P_canaliculata_contig13937_5061_1) or (P_canaliculata_contig96282_23671_1) or (P_canaliculata_contig32_14005_1) or (P_canaliculata_contig21341_10586_1) | -
5'-exoribonuclease (misleading) | a tRNA precursor with a 5' extension and a long 3' trailer + H2O -> a tRNA precursor with a 5' extension + a ribonucleoside 5'-monophosphate | cytosol | - | (P_canaliculata_contig1297_3846_1) or (P_canaliculata_contig48788_17486_1) or (P_canaliculata_contig353_14768_1) | -
RXN0-6480 | a tRNA precursor with a 5' extension + H2O -> an uncharged tRNA + a tRNA fragment | cytosol | - | (P_canaliculata_contig19_9580_1) or (P_canaliculata_contig966_23698_1) or (P_canaliculata_contig55638_18547_1) or (P_canaliculata_contig2315_11262_1) or (P_canaliculata_contig102_297_1) or (P_canaliculata_contig2_9998_1) or (P_canaliculata_contig22926_11165_1) or (P_canaliculata_contig12629_3441_1) or (P_canaliculata_contig25841_12193_1) or (P_canaliculata_contig7481_21084_1) or (P_canaliculata_contig112850_1654_1) or (P_canaliculata_contig2276_11095_1) or (P_canaliculata_contig5532_18507_1) or (P_canaliculata_contig13937_5061_1) or (P_canaliculata_contig96282_23671_1) or (P_canaliculata_contig32_14005_1) or (P_canaliculata_contig21341_10586_1) or (P_canaliculata_contig49621_17621_1) | -
RXN0-6478 | a polycistronic tRNA precursor + H2O -> a tRNA precursor with a 5' extension and a long 3' trailer + a polycistronic tRNA precursor | cytosol | - | P_canaliculata_contig129863_3862_1 | -
RXN0-6485 | a polycistronic tRNA precursor + H2O -> a tRNA precursor with a 5' extension and a short 3' extension + a polycistronic tRNA precursor | cytosol | - | P_canaliculata_contig129863_3862_1 | -
RXN0-6479 | a tRNA precursor with a 5' extension and a long 3' trailer + H2O -> a tRNA precursor with a 5' extension and a short 3' extension + a nucleoside 5'-monophosphate | cytosol | - | (P_canaliculata_contig1297_3846_1) or (P_canaliculata_contig48788_17486_1) or (P_canaliculata_contig353_14768_1) | -

Genes: P_canaliculata_contig2315_11262_1, P_canaliculata_contig25841_12193_1, P_canaliculata_contig55638_18547_1, P_canaliculata_contig966_23698_1, P_canaliculata_contig19_9580_1, P_canaliculata_contig102_297_1, P_canaliculata_contig12629_3441_1, P_canaliculata_contig5532_18507_1, P_canaliculata_contig7481_21084_1, P_canaliculata_contig2276_11095_1, P_canaliculata_contig2_9998_1, P_canaliculata_contig112850_1654_1, P_canaliculata_contig22926_11165_1, P_canaliculata_contig49621_17621_1, P_canaliculata_contig13937_5061_1, P_canaliculata_contig96282_23671_1, P_canaliculata_contig32_14005_1, P_canaliculata_contig21341_10586_1, P_canaliculata_contig1297_3846_1, P_canaliculata_contig48788_17486_1, P_canaliculata_contig353_14768_1, P_canaliculata_contig129863_3862_1